Arginine and proline metabolism - Corynebacterium doosanense
KEGG pathway cdo00330
Organism: Corynebacterium doosanense (Prokaryotes > Bacteria > Actinomycetota > Corynebacterium)
Genes are placed on KEGG's reference pathway by orthology. The organism may not use every step.
Class: Metabolism > Amino acid metabolism

Proline biosynthesis, glutamate => proline (module M00015, complete in this genome)
Step 1: L-Glutamate => L-Glutamyl 5-phosphate. ATP + L-Glutamate <=> ADP + L-Glutamyl 5-phosphate (R00239, EC 2.7.2.11). Catalysed by glutamate 5-kinase: CDOO_10415.
Step 2: L-Glutamyl 5-phosphate => L-Glutamate 5-semialdehyde. L-Glutamate 5-semialdehyde + Orthophosphate + NADP+ <=> L-Glutamyl 5-phosphate + NADPH + H+ (R03313, EC 1.2.1.41). Catalysed by glutamate-5-semialdehyde dehydrogenase: CDOO_10400.
Step 3: L-Glutamate 5-semialdehyde <=> (S)-1-Pyrroline-5-carboxylate. L-Glutamate 5-semialdehyde <=> (S)-1-Pyrroline-5-carboxylate + H2O (R03314). Non-enzymatic.
Step 4: (S)-1-Pyrroline-5-carboxylate <=> L-Proline. L-Proline + NADP+ <=> (S)-1-Pyrroline-5-carboxylate + NADPH + H+ (R01251, EC 1.5.1.2). Catalysed by pyrroline-5-carboxylate reductase: CDOO_02345.

Proline degradation, proline => glutamate (module M00970, complete in this genome)
Step 1: L-Proline => (S)-1-Pyrroline-5-carboxylate. L-Proline + Quinone <=> (S)-1-Pyrroline-5-carboxylate + Hydroquinone (R01253, EC 1.5.5.2). Catalysed by RHH-type transcriptional regulator, proline utilization regulon repressor / proline dehydrogenase / delta 1-pyrroline-5-carboxylate dehydrogenase: CDOO_05330.
Step 2: (S)-1-Pyrroline-5-carboxylate <=> L-Glutamate 5-semialdehyde. L-Glutamate 5-semialdehyde <=> (S)-1-Pyrroline-5-carboxylate + H2O (R03314). Non-enzymatic.
Step 3: L-Glutamate 5-semialdehyde => L-Glutamate. L-Glutamate 5-semialdehyde + NADP+ + H2O <=> L-Glutamate + NADPH + H+ (R13148, EC 1.2.1.88). Catalysed by RHH-type transcriptional regulator, proline utilization regulon repressor / proline dehydrogenase / delta 1-pyrroline-5-carboxylate dehydrogenase: CDOO_05330.

Further reactions
(S)-1-Pyrroline-5-carboxylate <=> L-Proline. L-Proline + NAD+ <=> (S)-1-Pyrroline-5-carboxylate + NADH + H+ (R01248, EC 1.5.1.2). Catalysed by pyrroline-5-carboxylate reductase: CDOO_02345.
4-Guanidinobutanamide => 4-Guanidinobutanoate. 4-Guanidinobutanamide + H2O <=> 4-Guanidinobutanoate + Ammonia (R03180, EC 3.5.1.4). Catalysed by amidase: CDOO_12715.
Creatinine <=> Creatine. Creatinine + H2O <=> Creatine (R01884, EC 3.5.2.10). Catalysed by creatinine amidohydrolase: CDOO_02660.
L-Glutamate 5-semialdehyde => L-Glutamate. L-Glutamate 5-semialdehyde + NAD+ + H2O <=> L-Glutamate + NADH + H+ (R00245, EC 1.2.1.88). Catalysed by RHH-type transcriptional regulator, proline utilization regulon repressor / proline dehydrogenase / delta 1-pyrroline-5-carboxylate dehydrogenase: CDOO_05330.
(S)-1-Pyrroline-5-carboxylate => L-Glutamate. (S)-1-Pyrroline-5-carboxylate + NAD+ + 2 H2O <=> L-Glutamate + NADH + H+ (R00707, EC 1.2.1.88). Catalysed by RHH-type transcriptional regulator, proline utilization regulon repressor / proline dehydrogenase / delta 1-pyrroline-5-carboxylate dehydrogenase: CDOO_05330.
L-1-Pyrroline-3-hydroxy-5-carboxylate => Hydroxyproline. Hydroxyproline + NAD+ <=> L-1-Pyrroline-3-hydroxy-5-carboxylate + NADH + H+ (R03291, EC 1.5.1.2). Catalysed by pyrroline-5-carboxylate reductase: CDOO_02345.
L-1-Pyrroline-3-hydroxy-5-carboxylate => Hydroxyproline. Hydroxyproline + NADP+ <=> L-1-Pyrroline-3-hydroxy-5-carboxylate + NADPH + H+ (R03293, EC 1.5.1.2). Catalysed by pyrroline-5-carboxylate reductase: CDOO_02345.
L-4-Hydroxyglutamate semialdehyde => L-erythro-4-Hydroxyglutamate. L-erythro-4-Hydroxyglutamate + NADH + H+ <=> L-4-Hydroxyglutamate semialdehyde + NAD+ + H2O (R05051, EC 1.2.1.88). Catalysed by RHH-type transcriptional regulator, proline utilization regulon repressor / proline dehydrogenase / delta 1-pyrroline-5-carboxylate dehydrogenase: CDOO_05330.
L-1-Pyrroline-3-hydroxy-5-carboxylate => L-erythro-4-Hydroxyglutamate. L-1-Pyrroline-3-hydroxy-5-carboxylate + NAD+ + 2 H2O <=> L-erythro-4-Hydroxyglutamate + NADH + H+ (R04444, EC 1.2.1.88). Catalysed by RHH-type transcriptional regulator, proline utilization regulon repressor / proline dehydrogenase / delta 1-pyrroline-5-carboxylate dehydrogenase: CDOO_05330.
L-1-Pyrroline-3-hydroxy-5-carboxylate => L-erythro-4-Hydroxyglutamate. L-1-Pyrroline-3-hydroxy-5-carboxylate + NADP+ + 2 H2O <=> L-erythro-4-Hydroxyglutamate + NADPH + H+ (R04445, EC 1.2.1.88). Catalysed by RHH-type transcriptional regulator, proline utilization regulon repressor / proline dehydrogenase / delta 1-pyrroline-5-carboxylate dehydrogenase: CDOO_05330.

Modules complete in this genome
Proline biosynthesis, glutamate => proline (M00015)
Proline degradation, proline => glutamate (M00970)
